# Solute transport > carrier-mediated transport > APC superfamily > SulP family > sulfate transporter (SULTR)

Organism: Chara braunii
Source: MapMan bin assignment (PLAZA 5.0)

Genes assigned to this bin (3):
- CBR_g29597
- CBR_g17056
- CBR_g39809

Identifier: 24.2.3.1.1
Parent bin: Solute transport > carrier-mediated transport > APC superfamily > SulP family
